L-methionine biosynthesis via de novo pathway in Halovulum marinum

Class: Amino-acid biosynthesis. Proteins placed by automatic annotation (unreviewed entries).

Sub-pathway: L-homocysteine from O-succinyl-L-homoserine
Step 1 of 1. Genes: metZ (GE300_10770, A0A6L5Z223)
  O-succinyl-L-homoserine + hydrogen sulfide = L-homocysteine + succinate [RHEA:27826]

Sub-pathway: L-homoserine from L-aspartate
Step 1 of 3: aspartate kinase (EC 2.7.2.4). Genes: GE300_18150 (A0A6L5Z632)
  L-aspartate + ATP = 4-phospho-L-aspartate + ADP [RHEA:23776]
Step 2 of 3: aspartate-semialdehyde dehydrogenase (EC 1.2.1.11). Genes: asd (GE300_07625, A0A6L5YYY4)
  L-aspartate 4-semialdehyde + phosphate + NADP(+) = 4-phospho-L-aspartate + NADPH + H(+) [RHEA:24284]

Sub-pathway: L-methionine from L-homocysteine (MetH route)
Step 1 of 1: methionine synthase (EC 2.1.1.13). Genes: metH (GE300_03520, A0A6L5YXJ1)
  (6S)-5-methyl-5,6,7,8-tetrahydrofolate + L-homocysteine = (6S)-5,6,7,8-tetrahydrofolate + L-methionine [RHEA:11172]

Sub-pathway: O-acetyl-L-homoserine from L-homoserine
Step 1 of 1: homoserine O-acetyltransferase (EC 2.3.1.31). Genes: metAA (GE300_15455, A0A6L5Z4G8)
  L-homoserine + acetyl-CoA = O-acetyl-L-homoserine + CoA [RHEA:13701]

Not placed at a step:
Other members. Genes: GE300_01810 (A0A6L5YVM4)
